Selenocompound metabolism - Anolis carolinensis (green anole)
KEGG pathway acs00450
Organism: Anolis carolinensis (green anole) (Eukaryotes > Animals > Reptiles > Squamata)
Genes are placed on KEGG's reference pathway by orthology. The organism may not use every step.
Class: Metabolism > Metabolism of other amino acids

Reactions:
- L-Selenocysteine => L-Alanine + Hydrogen selenide. L-Selenocysteine + Reduced acceptor <=> Hydrogen selenide + L-Alanine + Acceptor (R03599, EC 4.4.1.16). Catalysed by selenocysteine lyase: scly (100560241).
- Hydrogen selenide => Selenophosphoric acid. ATP + Hydrogen selenide + H2O <=> AMP + Selenophosphoric acid + Orthophosphate (R03595, EC 2.7.9.3). Catalysed by selenide, water dikinase: sephs1 (100559593), 100567311.
- O-Phosphoseryl-tRNA(Sec) + Selenophosphoric acid => L-Selenocysteinyl-tRNA(Sec). O-Phosphoseryl-tRNA(Sec) + Selenophosphoric acid + H2O <=> L-Selenocysteinyl-tRNA(Sec) + 2 Orthophosphate (R08224, EC 2.9.1.2). Catalysed by O-phospho-L-seryl-tRNASec:L-selenocysteinyl-tRNA synthase: sepsecs (100565997).
- Dimethyl selenide <=> Trimethylselenonium. S-Adenosyl-L-methionine + Dimethyl selenide <=> S-Adenosyl-L-homocysteine + Trimethylselenonium (R09370, EC 2.1.1.96). Catalysed by methyltransferase: 100553677.
- Selenate => Adenylyl selenate. ATP + Selenate <=> Diphosphate + Adenylyl selenate (R04929, EC 2.7.7.4). Catalysed by 3'-phosphoadenosine 5'-phosphosulfate synthase: papss2 (100555422), papss1 (100557387).
- Se-Methyl-L-selenocysteine => Methaneselenol. Se-Methyl-L-selenocysteine + H2O <=> Pyruvate + Ammonia + Methaneselenol (R09366, EC 4.4.1.1, 4.4.1.13). Catalysed by kynurenine---oxoglutarate transaminase / cysteine-S-conjugate beta-lyase / glutamine---phenylpyruvate transaminase: kyat3 (100555601); cystathionine gamma-lyase: cth (100555553).
- Se-Methyl-L-selenocysteine => Methylselenopyruvate. Se-Methyl-L-selenocysteine + 4-Methylthio-2-oxobutanoic acid <=> Methylselenopyruvate + L-Methionine (R09373, EC 2.6.1.-). Catalysed by kynurenine---oxoglutarate transaminase / cysteine-S-conjugate beta-lyase / glutamine---phenylpyruvate transaminase: kyat3.
- L-Selenocystathionine => Selenohomocysteine. L-Selenocystathionine + H2O <=> Selenohomocysteine + Ammonia + Pyruvate (R04941, EC 4.4.1.13). Catalysed by kynurenine---oxoglutarate transaminase / cysteine-S-conjugate beta-lyase / glutamine---phenylpyruvate transaminase: kyat3.
- Selenohomocysteine => L-Selenomethionine. Selenohomocysteine + 5-Methyltetrahydropteroyltri-L-glutamate <=> L-Selenomethionine + Tetrahydropteroyltri-L-glutamate (R09365, EC 2.1.1.13). Catalysed by 5-methyltetrahydrofolate--homocysteine methyltransferase: mtr (100555904).
- L-Selenomethionine => Methaneselenol. L-Selenomethionine + H2O <=> Methaneselenol + Ammonia + 2-Oxobutanoate (R04770, EC 4.4.1.1). Catalysed by cystathionine gamma-lyase: cth.
- L-Selenomethionine => Selenomethionyl-tRNA(Met). ATP + L-Selenomethionine + tRNA(Met) <=> AMP + Diphosphate + Selenomethionyl-tRNA(Met) (R04773, EC 6.1.1.10). Catalysed by methionyl-tRNA synthetase: mars2 (100562381), mars1 (100567667).
- Selenite => Hydrogen selenide. Hydrogen selenide + 3 NADP+ + 3 H2O <=> Selenite + 3 NADPH + 5 H+ (R03596, EC 1.8.1.9). Catalysed by thioredoxin reductase (NADPH): txnrd3 (100552185), txnrd1 (100568111).
- L-Seryl-tRNA(Sec) => O-Phosphoseryl-tRNA(Sec). L-Seryl-tRNA(Sec) + ATP <=> O-Phosphoseryl-tRNA(Sec) + ADP (R08223, EC 2.7.1.164). Catalysed by O-phosphoseryl-tRNA(Sec) kinase: pstk (100560637).
- Methylselenic acid => Methaneselenol. 2 NADPH + 2 H+ + Methylselenic acid <=> 2 NADP+ + 2 H2O + Methaneselenol (R09372, EC 1.8.1.9). Catalysed by thioredoxin reductase (NADPH): txnrd3, txnrd1.
